A KEGG organism pathway
Organism: Stutzerimonas kunmingensis (Prokaryotes > Bacteria > other Gammaproteobacteria > Stutzerimonas)
Derived from the reference map by orthology, which does not show that the pathway is active here.

## Reaction sequence 1
Step 1: Choline => Betaine aldehyde. Choline + Acceptor <=> Betaine aldehyde + Reduced acceptor (R01025, EC 1.1.99.1). Catalysed by choline dehydrogenase: betA (LW136_09955).
Step 2: Betaine aldehyde => Betaine. Betaine aldehyde + NAD+ + H2O <=> Betaine + NADH + 2 H+ (R02565, EC 1.2.1.8). Catalysed by betaine-aldehyde dehydrogenase: betB (LW136_09950). Alternatively: Betaine aldehyde + NADP+ + H2O <=> Betaine + NADPH + 2 H+ (R02566, EC 1.2.1.8). Catalysed by betaine-aldehyde dehydrogenase: betB.

## Reaction sequence 2 (genes listed for only part of it)
Step 1: Tetrahydrofolate <=> 5,10-Methylenetetrahydrofolate. 5,10-Methylenetetrahydrofolate + Glycine + H2O <=> Tetrahydrofolate + L-Serine (R00945, EC 2.1.2.1). Catalysed by glycine hydroxymethyltransferase: LW136_17590.
Step 2: 5,10-Methylenetetrahydrofolate <=> 5,10-Methenyltetrahydrofolate. 5,10-Methylenetetrahydrofolate + NADP+ <=> 5,10-Methenyltetrahydrofolate + NADPH (R01220, EC 1.5.1.5). Catalysed by methylenetetrahydrofolate dehydrogenase (NADP+) / methenyltetrahydrofolate cyclohydrolase: folD (LW136_11495), folD (LW136_17800).
Step 3: 5,10-Methenyltetrahydrofolate <=> 10-Formyltetrahydrofolate. 5,10-Methenyltetrahydrofolate + H2O <=> 10-Formyltetrahydrofolate + H+ (R01655, EC 3.5.4.9). Catalysed by methylenetetrahydrofolate dehydrogenase (NADP+) / methenyltetrahydrofolate cyclohydrolase: folD.
Step 4: 10-Formyltetrahydrofolate <=> Tetrahydrofolate. Reaction R00943. No gene is listed for this step.

## Reaction sequence 3 (genes listed for only part of it)
Step 1: L-Methionine => S-Adenosyl-L-methionine. Orthophosphate + Diphosphate + S-Adenosyl-L-methionine <=> ATP + L-Methionine + H2O (R00177, EC 2.5.1.6). Catalysed by S-adenosylmethionine synthetase: metK (LW136_01650).
Step 2: S-Adenosyl-L-methionine => S-Adenosyl-L-homocysteine. Reaction R04858. No gene is listed for this step.
Step 3: S-Adenosyl-L-homocysteine => L-Homocysteine. S-Adenosyl-L-homocysteine + H2O <=> Adenosine + L-Homocysteine (R00192, EC 3.13.2.1). Catalysed by adenosylhomocysteinase: ahcY (LW136_01605).
Step 4: L-Serine + L-Homocysteine => L-Cystathionine. Reaction R01290. No gene is listed for this step.

## Further reactions
* 5-Methyltetrahydrofolate <=> Tetrahydrofolate. 5-Methyltetrahydrofolate + L-Homocysteine <=> Tetrahydrofolate + L-Methionine (R00946, EC 2.1.1.13). Catalysed by 5-methyltetrahydrofolate--homocysteine methyltransferase: metH (LW136_12465).
* Tetrahydrofolate <=> 5,10-Methylenetetrahydrofolate. [Protein]-S8-aminomethyldihydrolipoyllysine + Tetrahydrofolate <=> Dihydrolipoylprotein + 5,10-Methylenetetrahydrofolate + Ammonia (R04125, EC 2.1.2.10). Catalysed by glycine cleavage system T protein (aminomethyltransferase): gcvT (LW136_00970).
* 5,10-Methylenetetrahydrofolate <=> Dihydrofolate. dUMP + 5,10-Methylenetetrahydrofolate <=> Dihydrofolate + dTMP (R02101, EC 2.1.1.45). Catalysed by thymidylate synthase: LW136_20175.
* Dihydrofolate <=> Tetrahydrofolate. Tetrahydrofolate + NAD+ <=> Dihydrofolate + NADH + H+ (R00936, EC 1.5.1.3). Catalysed by dihydrofolate reductase: LW136_01220; dihydromonapterin reductase / dihydrofolate reductase: folM (LW136_16605).
* Dihydrofolate <=> Tetrahydrofolate. Tetrahydrofolate + NADP+ <=> Dihydrofolate + NADPH + H+ (R00939, EC 1.5.1.3). Catalysed by dihydrofolate reductase: LW136_01220; dihydromonapterin reductase / dihydrofolate reductase: folM.
* 5,10-Methylenetetrahydrofolate => 5-Methyltetrahydrofolate. 5-Methyltetrahydrofolate + NAD+ <=> 5,10-Methylenetetrahydrofolate + NADH + H+ (R07168, EC 1.5.1.54). Catalysed by methylenetetrahydrofolate reductase (NADH): metF (LW136_01600).
* 5,10-Methenyltetrahydrofolate => Folinic acid. Folinic acid <=> 5,10-Methenyltetrahydrofolate + H2O (R02300, EC 2.1.2.10). Catalysed by glycine cleavage system T protein (aminomethyltransferase): gcvT.
* Folinic acid => 5,10-Methenyltetrahydrofolate. ATP + Folinic acid + H+ <=> ADP + Orthophosphate + 5,10-Methenyltetrahydrofolate (R02301, EC 6.3.3.2). Catalysed by 5-formyltetrahydrofolate cyclo-ligase: LW136_00915.
* 5,10-Methenyltetrahydrofolate => Tetrahydrofolate. 5'-Phosphoribosylglycinamide + 5,10-Methenyltetrahydrofolate + H2O <=> 5'-Phosphoribosyl-N-formylglycinamide + Tetrahydrofolate (R04326, EC 2.1.2.2). Catalysed by phosphoribosylglycinamide formyltransferase 1: purN (LW136_15820).
* 10-Formyltetrahydrofolate => Tetrahydrofolate. 10-Formyltetrahydrofolate + H2O <=> Formate + Tetrahydrofolate (R00944, EC 3.5.1.10). Catalysed by formyltetrahydrofolate deformylase: purU (LW136_16470), purU (LW136_17805).
* 10-Formyltetrahydrofolate <=> Tetrahydrofolate. 10-Formyltetrahydrofolate + 5'-Phosphoribosylglycinamide <=> Tetrahydrofolate + 5'-Phosphoribosyl-N-formylglycinamide (R04325, EC 2.1.2.2). Catalysed by phosphoribosylglycinamide formyltransferase 1: purN.
* 10-Formyltetrahydrofolate <=> Tetrahydrofolate. 10-Formyltetrahydrofolate + 1-(5'-Phosphoribosyl)-5-amino-4-imidazolecarboxamide <=> Tetrahydrofolate + 1-(5'-Phosphoribosyl)-5-formamido-4-imidazolecarboxamide (R04560, EC 2.1.2.3). Catalysed by phosphoribosylaminoimidazolecarboxamide formyltransferase / IMP cyclohydrolase: purH (LW136_04850).
* Folate => Tetrahydrofolate. Tetrahydrofolate + 2 NAD+ <=> Folate + 2 NADH + 2 H+ (R00937, EC 1.5.1.3). Catalysed by dihydrofolate reductase: LW136_01220.
* Folate => Tetrahydrofolate. Tetrahydrofolate + 2 NADP+ <=> Folate + 2 NADPH + 2 H+ (R00940, EC 1.5.1.3). Catalysed by dihydrofolate reductase: LW136_01220.
* Folate <=> Dihydrofolate. Dihydrofolate + NAD+ <=> Folate + NADH + H+ (R02235, EC 1.5.1.3). Catalysed by dihydrofolate reductase: LW136_01220.
* Folate <=> Dihydrofolate. Dihydrofolate + NADP+ <=> Folate + NADPH + H+ (R02236, EC 1.5.1.3). Catalysed by dihydrofolate reductase: LW136_01220.

## Other genes on the map
* gcvP (LW136_00980): aminomethyl-transferring glycine dehydrogenase [K00281; EC 1.4.4.2]
* lpdA (LW136_10565): dihydrolipoyl dehydrogenase [K00382; EC 1.8.1.4]
* gcvH (LW136_00975): glycine cleavage system protein GcvH [K02437]
* LW136_21510: glycine cleavage system protein H [K02437]

This pathway is One carbon pool by folate - Stutzerimonas kunmingensis.
KEGG pathway pkg00670
Class: Metabolism > Metabolism of cofactors and vitamins

## Modules complete in this genome
* Tetrahydrofolate biosynthesis, GTP => THF (M00126)
* Betaine biosynthesis, choline => betaine (M00555)
* Glycine cleavage system (M00621)
